IMP biosynthesis via de novo pathway in Geoalkalibacter ferrihydriticus DSM 17813

Class: Purine metabolism. Proteins placed by automatic annotation (unreviewed entries).

Sub-pathway: IMP from 5-formamido-1-(5-phospho-D-ribosyl)imidazole-4-carboxamide
Step 1 of 1: IMP cyclohydrolase (EC 3.5.4.10); phosphoribosylaminoimidazolecarboxamide formyltransferase (EC 2.1.2.3). Genes: purH (GFER_04705, A0A0C2HSY4)
  IMP + H2O = 5-formamido-1-(5-phospho-D-ribosyl)imidazole-4-carboxamide [RHEA:18445]
  (6R)-10-formyltetrahydrofolate + 5-amino-1-(5-phospho-beta-D-ribosyl)imidazole-4-carboxamide = 5-formamido-1-(5-phospho-D-ribosyl)imidazole-4-carboxamide + (6S)-5,6,7,8-tetrahydrofolate [RHEA:22192]

Sub-pathway: N(1)-(5-phospho-D-ribosyl)glycinamide from 5-phospho-alpha-D-ribose 1-diphosphate
Step 1 of 2: amidophosphoribosyltransferase (EC 2.4.2.14). Genes: purF (GFER_16555, A0A0C2DQ84)
  5-phospho-beta-D-ribosylamine + L-glutamate + diphosphate = 5-phospho-alpha-D-ribose 1-diphosphate + L-glutamine + H2O [RHEA:14905]
Step 2 of 2: phosphoribosylamine--glycine ligase (EC 6.3.4.13). Genes: purD (GFER_04710, A0A0C2HLF9)
  5-phospho-beta-D-ribosylamine + glycine + ATP = N(1)-(5-phospho-beta-D-ribosyl)glycinamide + ADP + phosphate + H(+) [RHEA:17453]

Sub-pathway: N(2)-formyl-N(1)-(5-phospho-D-ribosyl)glycinamide from N(1)-(5-phospho-D-ribosyl)glycinamide (10-formyl THF route)
Step 1 of 1: phosphoribosylglycinamide formyltransferase 1 (EC 2.1.2.2). Genes: purN (GFER_06440, A0A0C2DTI7)
  N(1)-(5-phospho-beta-D-ribosyl)glycinamide + (6R)-10-formyltetrahydrofolate = N(2)-formyl-N(1)-(5-phospho-beta-D-ribosyl)glycinamide + (6S)-5,6,7,8-tetrahydrofolate + H(+) [RHEA:15053]

Sub-pathway: 5-amino-1-(5-phospho-D-ribosyl)imidazole from N(2)-formyl-N(1)-(5-phospho-D-ribosyl)glycinamide
Step 1 of 2: phosphoribosylformylglycinamidine synthase (EC 6.3.5.3). Genes: purL (GFER_16545, A0A0C2HS02)
  N(2)-formyl-N(1)-(5-phospho-beta-D-ribosyl)glycinamide + L-glutamine + ATP + H2O = 2-formamido-N(1)-(5-O-phospho-beta-D-ribosyl)acetamidine + L-glutamate + ADP + phosphate + H(+) [RHEA:17129]
Step 2 of 2: phosphoribosylformylglycinamidine cyclo-ligase (EC 6.3.3.1). Genes: purM (GFER_06435, A0A0C2EEY3)
  2-formamido-N(1)-(5-O-phospho-beta-D-ribosyl)acetamidine + ATP = 5-amino-1-(5-phospho-beta-D-ribosyl)imidazole + ADP + phosphate + H(+) [RHEA:23032]

Sub-pathway: 5-amino-1-(5-phospho-D-ribosyl)imidazole-4-carboxylate from 5-amino-1-(5-phospho-D-ribosyl)imidazole (N5-CAIR route)
Step 1 of 2: 5-(carboxyamino)imidazole ribonucleotide synthase (EC 6.3.4.18). Genes: purK (GFER_09860, A0A0C2EDR7)
  5-amino-1-(5-phospho-beta-D-ribosyl)imidazole + hydrogencarbonate + ATP = 5-carboxyamino-1-(5-phospho-D-ribosyl)imidazole + ADP + phosphate + 2 H(+) [RHEA:19317]
Step 2 of 2: 5-(carboxyamino)imidazole ribonucleotide mutase (EC 5.4.99.18). Genes: purE (GFER_09855, A0A0C2DSP4)
  5-carboxyamino-1-(5-phospho-D-ribosyl)imidazole + H(+) = 5-amino-1-(5-phospho-D-ribosyl)imidazole-4-carboxylate [RHEA:13193]

Sub-pathway: 5-amino-1-(5-phospho-D-ribosyl)imidazole-4-carboxamide from 5-amino-1-(5-phospho-D-ribosyl)imidazole-4-carboxylate
Step 1 of 2: phosphoribosylaminoimidazolesuccinocarboxamide synthase (EC 6.3.2.6). Genes: purC (GFER_06925, A0A0C2HIH5)
  5-amino-1-(5-phospho-D-ribosyl)imidazole-4-carboxylate + L-aspartate + ATP = (2S)-2-[5-amino-1-(5-phospho-beta-D-ribosyl)imidazole-4-carboxamido]succinate + ADP + phosphate + 2 H(+) [RHEA:22628]
Step 2 of 2: adenylosuccinate lyase (EC 4.3.2.2). Genes: GFER_16540 (A0A0C2HF02)
  N(6)-(1,2-dicarboxyethyl)-AMP = fumarate + AMP [RHEA:16853]
  (2S)-2-[5-amino-1-(5-phospho-beta-D-ribosyl)imidazole-4-carboxamido]succinate = 5-amino-1-(5-phospho-beta-D-ribosyl)imidazole-4-carboxamide + fumarate [RHEA:23920]
